Organism: Mus musculus
Source: Rat Genome Database disease ontology annotations
Evidence codes: ISO sequence orthology

Genes annotated directly (2):
- Abca1 (ATP-binding cassette, sub-family A member 1): ISO from CTD; ISO from ClinVar; ISO from ClinVar PMID:10431237
- Apoa1 (apolipoprotein A-I): ISO from ClinVar PMID:25741868

Further genes annotated to more specific terms (2):
Lcat, Dthd1

Disease: Hypoalphalipoproteinemias
Conditions with abnormally low levels of ALPHA-LIPOPROTEINS (high-density lipoproteins) in the blood. Hypoalphalipoproteinemia can be associated with mutations in genes encoding APOLIPOPROTEIN A-I; LECITHIN CHOLESTEROL ACYLTRANSFERASE; and ATP-BINDING CASSETTE TRANSPORTERS.
Identifier: DOID:9002117
Synonyms: familial alpha lipoprotein deficiency disease; familial hypoalphalipoproteinemia; Familial Hypoalphalipoproteinemias; FHA; FHD; HDLC
Parent terms: is a hypolipoproteinemia
Child terms with annotated genes: primary hypoalphalipoproteinemia 1 (2); primary hypoalphalipoproteinemia 2 (2); Tangier disease (1); Norum disease (3)
